# Protein biosynthesis > organelle machinery > mitochondrial ribosome biogenesis > small ribosomal subunit proteome > component bS21m or bS21c

Organism: Chenopodium quinoa
Source: MapMan bin assignment (MapMan store resource 546)

Genes assigned to this bin (2):
- aur62005503-ra
- aur62024237-ra

Identifier: 17.6.1.3.19
Parent bin: Protein biosynthesis > organelle machinery > mitochondrial ribosome biogenesis > small ribosomal subunit proteome
